Pentose phosphate pathway in Sphingomonas paucimobilis NBRC 13935

Class: Carbohydrate degradation. Proteins placed by automatic annotation (unreviewed entries).

Sub-pathway: D-glyceraldehyde 3-phosphate and beta-D-fructose 6-phosphate from D-ribose 5-phosphate and D-xylulose 5-phosphate (non-oxidative stage)
Step 2 of 3: transaldolase (EC 2.2.1.2). Genes: tal (SP6_07_00130, A0A0C9N803), tal (SP6_43_00650, A0A0C9NE70)
  D-sedoheptulose 7-phosphate + D-glyceraldehyde 3-phosphate = D-erythrose 4-phosphate + beta-D-fructose 6-phosphate [RHEA:17053]

Sub-pathway: D-ribulose 5-phosphate from D-glucose 6-phosphate (oxidative stage)
Step 1 of 3: glucose-6-phosphate dehydrogenase (NADP(+)) (EC 1.1.1.49); glucose-6-phosphate dehydrogenase [NAD(P)(+)] (EC 1.1.1.363). Genes: zwf (SP6_43_00630, A0A0C9M3R5), zwf (SP6_14_03170, A0A0C9N0S7)
  D-glucose 6-phosphate + NADP(+) = 6-phospho-D-glucono-1,5-lactone + NADPH + H(+) [RHEA:15841]
Step 2 of 3: 6-phosphogluconolactonase (EC 3.1.1.31). Genes: pgl (SP6_14_03180, A0A0C9M170)
  6-phospho-D-glucono-1,5-lactone + H2O = 6-phospho-D-gluconate + H(+) [RHEA:12556]

Not placed at a step:
Other members. Genes: gnd (SP6_43_00640, A0A0C9MV45), gnd (SP6_07_00140, A0A0C9NBT9)
